Organism: Brassica oleracea
Source: MapMan bin assignment (PLAZA 5.0)

SOS3-SOS2 (6):
BolC3t20981H, BolC2t12108H, BolC7t46389H, BolC1t00547H, BolC7t44877H, BolC4t26251H

Sodium:proton antiporter (2):
BolC5t30005H, BolC9t55917H

Pyridoxal kinase (1):
BolC4t26053H

Regulatory factor (1):
BolC3t19345H

MapMan bin: External stimuli response > salinity > SOS (Salt Overly Sensitive) signalling pathway
Identifier: 26.6.1
Parent bin: External stimuli response > salinity
Child terms with annotated genes: External stimuli response > salinity > SOS (Salt Overly Sensitive) signalling pathway > SOS3-SOS2 signalling (6); External stimuli response > salinity > SOS (Salt Overly Sensitive) signalling pathway > sodium:proton antiporter (SOS1) (2); External stimuli response > salinity > SOS (Salt Overly Sensitive) signalling pathway > pyridoxal kinase (SOS4/SNO1) (1); External stimuli response > salinity > SOS (Salt Overly Sensitive) signalling pathway > regulatory factor (SOS5) (1)
